A KEGG organism pathway
Organism: Euzebyella marina (Prokaryotes > Bacteria > Bacteroidota > Euzebyella)
Derived from the reference map by orthology, which does not show that the pathway is active here.

Interactions and regulation (reference wiring, genes placed by orthology):
  Nitrate/Nitrite/Cyanate is linked to the complex of D1013_10155 [nrtD] + D1013_10150 [nrtC] + D1013_10145 [nrtB] + D1013_10140 [nrtA] (relation type not given).
  Molybdate is linked to D1013_16485 [modF] (relation type not given).
  Lipoprotein is linked to the complex of D1013_11645 [lolD] + D1013_16860 [lolC_E_F]/D1013_00895 [lolC_E_F] (relation type not given).
  Lipopolysaccharide is linked to the complex of lptB + D1013_14920 [lptG] + D1013_12965 [lptF] (relation type not given).
  Phospholipid is linked to the complex of D1013_05145 [mlaF] + D1013_05150 [mlaE] + D1013_14245 [mlaD] (relation type not given).
  AI-2/D-Ribose/D-Xylose is linked to the complex of D1013_13925 [rbsA] + rbsC + D1013_13935 [rbsB] (relation type not given).

Genes:
  D1013_10140: nitrate ABC transporter substrate-binding protein [K15576]
  D1013_10145: ABC transporter permease [K15577]
  D1013_10150: ABC transporter ATP-binding protein [K15578; EC 7.3.2.4]
  D1013_10155: ABC transporter ATP-binding protein [K15579]
  D1013_16485: ATP-binding cassette domain-containing protein [K05776]
  D1013_14245: MCE family protein [K02067]
  D1013_05150: ABC transporter permease [K02066]
  D1013_05145: ATP-binding cassette domain-containing protein [K02065]
  D1013_13935: D-ribose ABC transporter substrate-binding protein [K10439]
  rbsC (D1013_13920): ribose ABC transporter permease [K10440]
  D1013_13925: sugar ABC transporter ATP-binding protein [K10441; EC 7.5.2.7]
  D1013_16860: ABC transporter permease [K09808]
  D1013_00895: ABC transporter permease [K09808]
  D1013_11645: ABC transporter ATP-binding protein [K09810; EC 7.6.2.-]
  D1013_12965: YjgP/YjgQ family permease [K07091]
  D1013_14920: YjgP/YjgQ family permease [K11720]
  lptB (D1013_15400): LPS export ABC transporter ATP-binding protein [K06861; EC 7.5.2.5]
  D1013_19540: ABC transporter permease [K09811]
  D1013_16555: ATP-binding cassette domain-containing protein [K09812]
  D1013_10605: ABC transporter ATP-binding protein [K11085; EC 7.5.2.6]
  D1013_15940: ABC transporter ATP-binding protein [K18889]
  D1013_16355: ABC transporter ATP-binding protein [K18890]

Name of this pathway: ABC transporters - Euzebyella marina
KEGG pathway emar02010
Class: Environmental Information Processing > Membrane transport
